A KEGG organism pathway
Organism: Actinosynnema mirum (Prokaryotes > Bacteria > Actinomycetota > Actinosynnema)
Projected from a reference pathway through KEGG orthologs, so not all of it need apply to this organism.

Reaction sequence 1 (genes listed for only part of it):
1) Malonyl-CoA => 2-Hydroxy-5-methyl-1-naphthoate. Reaction R11125. No gene is listed for this step.
2) 2-Hydroxy-5-methyl-1-naphthoate => 2,7-Dihydroxy-5-methyl-1-naphthoate. 2-Hydroxy-5-methyl-1-naphthoate + 2 Reduced ferredoxin + 2 H+ + Oxygen <=> 2,7-Dihydroxy-5-methyl-1-naphthoate + 2 Oxidized ferredoxin + H2O (R10796, EC 1.14.15.31). Catalysed by 2-hydroxy-5-methyl-1-naphthoate 7-hydroxylase: Amir_3059.
3) 2,7-Dihydroxy-5-methyl-1-naphthoate => 2-Hydroxy-7-methoxy-5-methyl-1-naphthoate. S-Adenosyl-L-methionine + 2,7-Dihydroxy-5-methyl-1-naphthoate <=> S-Adenosyl-L-homocysteine + 2-Hydroxy-7-methoxy-5-methyl-1-naphthoate (R10963, EC 2.1.1.303). Catalysed by 2,7-dihydroxy-5-methyl-1-naphthoate 7-O-methyltransferase: Amir_4382.
4) 2-Hydroxy-7-methoxy-5-methyl-1-naphthoate => 2-Hydroxy-7-methoxy-5-methyl-1-naphthoyl-CoA. Reaction R10771. No gene is listed for this step.

Further reactions:
Malonyl-CoA => 3-Hydroxyhexadeca-4,6,8,10,12,14-hexaenoyl-[acp]. 8 Malonyl-CoA + 7 NADPH + 7 H+ + Acyl-carrier protein <=> 3-Hydroxyhexadeca-4,6,8,10,12,14-hexaenoyl-[acp] + 8 CoA + 8 CO2 + 6 H2O + 7 NADP+ (R11435). Catalysed by enediyne polyketide synthase: Amir_4083.
3-Hydroxyhexadeca-4,6,8,10,12,14-hexaenoyl-[acp] => 1,3,5,7,9,11,13-Pentadecaheptaene. 3-Hydroxyhexadeca-4,6,8,10,12,14-hexaenoyl-[acp] <=> 1,3,5,7,9,11,13-Pentadecaheptaene + CO2 + Acyl-carrier protein (R11436). Catalysed by enediyne core biosynthesis thioesterase: Amir_4082.

Other genes on the map:
Amir_4092: epoxide hydrolase [K21159]
Amir_4101: enediyne biosynthesis protein E3 [K21161]
Amir_4102: enediyne biosynthesis protein E7 [K21164]

The pathway described above: Biosynthesis of enediyne antibiotics - Actinosynnema mirum
KEGG pathway ami01059
Class: Metabolism > Metabolism of terpenoids and polyketides

Enediyne natural products are potent antitumor antibiotics produced by a variety of Actinomycetes. Enediyne has a unique structure consisting of three building blocks: aromatic, sugar and enediyne core. The enediyne core contains two acetylenic groups conjugated to a double bond in a 9- or 10-membered ring, and it is synthesized by an iterative type I polyketide synthase and other tailoring proteins. The 10-membered enediyne such as calicheamicin also contains an allylic trisulfide group, which acts as a trigger for diradical formation. This diagram shows the biosynthesis of C-1027, maduropeptin, neocarzinostatin, kedarcidin and calicheamicin. Some aromatic moieties are synthesized via iterative type I polyketide synthases, and others are derived from chorismate and aromatic amino acids such as tyrosine and azatyrosine. Finally, the aromatic and sugar building blocks are attached to the enediyne core by acyltransferases, condensation enzymes and glucosyltransferases.
